# Sulfoquinovose metabolism - Coffea arabica (coffee)
KEGG pathway carb00566
Organism: Coffea arabica (coffee) (Eukaryotes > Plants > Eudicots > Madder family)
Genes are placed on KEGG's reference pathway by orthology. The organism may not use every step.
Only part of this genome's gene assignments is listed here.

## Reactions
- UDP-6-sulfoquinovose + 1,2-Diacyl-sn-glycerol => Sulfoquinovosyldiacylglycerol. UDP-6-sulfoquinovose + 1,2-Diacyl-sn-glycerol <=> Sulfoquinovosyldiacylglycerol + UDP (R06867). Catalysed by sulfoquinovosyltransferase: 113697224.
- (2R)-3-Sulfolactate <=> 3-Sulfopyruvate. (2R)-3-Sulfolactate + NAD+ <=> 3-Sulfopyruvate + NADH + H+ (R07136, EC 1.1.1.37). Catalysed by malate dehydrogenase: 113688097, 140006134.
